A KEGG organism pathway
Organism: Bombus affinis (rusty patched bumble bee) (Eukaryotes > Animals > Insects > Hymenoptera)
The steps and any description are KEGG's general ones. This genome's genes are matched to them by orthology.

Reactions:
  Ammonia => L-Glutamine. ATP + L-Glutamate + Ammonia <=> ADP + Orthophosphate + L-Glutamine (R00253, EC 6.3.1.2). Catalysed by glutamine synthetase: Gs2 (126920049).
  L-Glutamate <=> Ammonia. L-Glutamate + NAD+ + H2O <=> 2-Oxoglutarate + Ammonia + NADH + H+ (R00243, EC 1.4.1.3). Catalysed by glutamate dehydrogenase (NAD(P)+): Gdh (126923116).
  L-Glutamate <=> Ammonia. L-Glutamate + NADP+ + H2O <=> 2-Oxoglutarate + Ammonia + NADPH + H+ (R00248, EC 1.4.1.3). Catalysed by glutamate dehydrogenase (NAD(P)+): Gdh.
  L-Glutamine => L-Glutamate. 2 L-Glutamate + NAD+ <=> L-Glutamine + 2-Oxoglutarate + NADH + H+ (R00093, EC 1.4.1.14). Catalysed by glutamate synthase (NADH): 126916388.
  CO2 => HCO3-. HCO3- + H+ <=> CO2 + H2O (R10092, EC 4.2.1.1). Catalysed by carbonic anhydrase: CAH1 (126921769), 126924037, 126924038, 126924045, 126924058, 126924900, 126928524; carbonic anhydrase: CAHbeta (126927489); carbonic anhydrase 4: CAH5 (126923902).

Name of this pathway: Nitrogen metabolism - Bombus affinis (rusty patched bumble bee)
KEGG pathway baff00910
Class: Metabolism > Energy metabolism

The biological process of the nitrogen cycle is a complex interplay among different microorganisms catalyzing different reactions, where nitrogen is found in various oxidation states ranging from +5 in nitrate to -3 in ammonia. The core nitrogen cycle involves four reduction pathways and two oxidation pathways. Nitrogen fixation is the process of reducing atmospheric molecular nitrogen to ammonia, a biologically useful reduced form incorporated into amino acids and other vital compounds. The ability of fixing atmospheric nitrogen by the nitrogenase enzyme complex is present in restricted prokaryotes (diazotrophs). The other reduction pathways are assimilatory nitrate reduction and dissimilatory nitrate reduction both for conversion to ammonia, and denitrification. Denitrification is a respiration in which nitrate or nitrite is reduced as a terminal electron acceptor under low oxygen or anoxic conditions, producing gaseous nitrogen compounds (N2, NO and N2O) to the atmosphere. The two oxidation pathways are nitrification and anaerobic ammonium oxidation (anammox). Nitrification is the oxidation of ammonia (NH3) with oxygen into nitrite followed by the oxidation of nitrite into nitrate. The first step is performed by ammonia-oxidizing microorganisms (e.g., Nitrosomonas and Nitrosococcus) and the second step by nitrite-oxidizing microorganisms (e.g., Nitrobacter). Anammox is a biochemical process of oxidizing ammonium (NH4+) into dinitrogen gas (N2) using nitrite as an electron acceptor. It occurs in the anammoxosome, a membrane bound compartment inside the cytoplasm, of anammox bacteria (e.g., Planctomycetes).
